Integrin signaling - Pterocles gutturalis (yellow-throated sandgrouse)
KEGG pathway pguu04518
Organism: Pterocles gutturalis (yellow-throated sandgrouse) (Eukaryotes > Animals > Birds > other Neoaves)
Projected from a reference pathway through KEGG orthologs, so not all of it need apply to this organism.

Interactions and regulation (reference wiring, genes placed by orthology)
- LAMB4 group (LAMB4, LAMA5, LAMA4, LAMC1, LAMC2, 104464325 [LAMA1_2], 104470190 [LAMA3_5], 104470426 [LAMB1]) activates ITGB1.
- 104470885 [VCAM1] activates ITGB1.
- FN1 activates ITGB1.
- FN1 activates the complex of 104467434 [ITGAV] + ITGB1.
- COL1A2 group (COL1A2, COL4A1, COL4A2, COL4A5, COL6A2, COL6A1, COL9A3, 104464294 [COL4A], 104467936 [COL4A]) activates the complex of ITGB1 + ITGA1.
- LAMB4 group activates the complex of ITGB1 + ITGA1.
- COL1A2 group activates ITGB1.
- LAMB4 group activates ITGB1.
- CHAD activates ITGB1.
- RELN activates ITGB1.
- THBS2 group (THBS2, THBS4, COMP, THBS1) activates ITGB1.
- LAMB4 group activates the complex of ITGB1 + ITGA6.
- SPP1 activates ITGB1.
- TNC/TNR/TNN activates ITGB1.
- 104470885 [VCAM1] activates the complex of ITGB1 + ITGA4.
- 104467925 [C3] activates ITGB2.
- FGA/FGB/FGG activates ITGB2.
- FN1 activates ITGB1.
- TNC/TNR/TNN activates ITGB1.
- 104462251 [FBN1] activates ITGB1.
- SPP1 activates ITGB1.
- THBS2 group activates ITGB1.
- SPP1 activates the complex of 104467434 [ITGAV] + ITGB1.
- FN1 activates the complex of 104467434 [ITGAV] + ITGB3.
- VWF activates the complex of 104467434 [ITGAV] + ITGB3.
- SPP1 activates the complex of 104467434 [ITGAV] + ITGB3.
- COL1A2 group activates ITGB1.
- COL1A2 group activates the complex of 104472511 [ITGA11] + ITGB1.
- LAMB4 group activates ITGB1.
- LAMB4 group activates the complex of ITGA6 + ITGB4.
- FN1 activates ITGA4.
- FN1 activates the complex of ITGB1 + ITGA4.
- SPP1 activates the complex of ITGB1 + ITGA4.
- THBS2 group activates the complex of ITGB1 + ITGA4.
- 104470885 [VCAM1] activates ITGA4.
- 104467925 [C3] activates ITGB2.
- FGA/FGB/FGG activates ITGB2.
- 104470885 [VCAM1] activates ITGB2.
- FGA/FGB/FGG activates ITGB2.
- The complex of NPNT + 104464634 [FREM1_2] + FRAS1 activates ITGB1.
- FN1 activates ITGB3.
- VWF activates ITGB3.
- THBS2 group activates ITGB3.
- FGA/FGB/FGG activates ITGB3.
- THBS2 group activates the complex of 104467434 [ITGAV] + ITGB3.
- 104470455 [IBSP] activates the complex of 104467434 [ITGAV] + ITGB5.
- SPP1 activates the complex of 104467434 [ITGAV] + ITGB5.
- FGA/FGB/FGG activates the complex of 104467434 [ITGAV] + ITGB3.
- SPP1 activates ITGA4.
- FN1 activates ITGB2.
- FN1 activates the complex of ITGB6 + 104467434 [ITGAV].
- TNC/TNR/TNN activates the complex of ITGB6 + 104467434 [ITGAV].
- FN1 activates the complex of ITGB8 + 104467434 [ITGAV].
- CHAD group (CHAD, COL1A2, COL4A1, COL4A2, COL4A5, COL6A2, COL6A1, COL9A3, THBS2, THBS4, COMP, FGA, FGB, FGG, LAMB4, FN1, NPNT, TNC, TNR, TNN, LAMA5, LAMA4, LAMC1, LAMC2, RELN, SPP1, THBS1, VWF, FRAS1, 104464294 [COL4A], 104467936 [COL4A], 104464634 [FREM1_2], 104462251 [FBN1], 104464325 [LAMA1_2], 104470455 [IBSP], 104470190 [LAMA3_5], 104470426 [LAMB1], 104467925 [C3], 104470885 [VCAM1]) activates the complex of ITGB1 group (ITGB1, ITGB2, ITGB3, ITGB4, ITGB5, ITGB6, ITGB8) + ITGA6 group (ITGA6, ITGA1, ITGA4, 104472511 [ITGA11], 104467434 [ITGAV]).
- The complex of ITGB1 group + ITGA6 group activates FLNB, TLN1/104466313 [TLN], VCL, PXN, 104466499 [ACTN1_4], FERMT2/FERMT1, the complex of PARVA/PARVG + LIMS2/104464658 [LIMS1_2] and 104469651 [SRC].
- PXN activates 104459850 [ACTB_G1]/104460713 [ACTB_G1]/104469616 [ACTB_G1].
- VCL activates 104459850 [ACTB_G1]/104460713 [ACTB_G1]/104469616 [ACTB_G1].
- TLN1/104466313 [TLN] activates 104459850 [ACTB_G1]/104460713 [ACTB_G1]/104469616 [ACTB_G1].
- FLNB activates 104459850 [ACTB_G1]/104460713 [ACTB_G1]/104469616 [ACTB_G1].
- The complex of PARVA/PARVG + LIMS2/104464658 [LIMS1_2] activates 104459850 [ACTB_G1]/104460713 [ACTB_G1]/104469616 [ACTB_G1] and ARHGEF6.
- ARHGEF6 activates RAC1/RAC2/104463010 [RAC3] and CDC42.
- CDC42 indirectly activates 104459850 [ACTB_G1]/104460713 [ACTB_G1]/104469616 [ACTB_G1].
- RAC1/RAC2/104463010 [RAC3] indirectly activates 104459850 [ACTB_G1]/104460713 [ACTB_G1]/104469616 [ACTB_G1].
- 104466499 [ACTN1_4] activates 104459850 [ACTB_G1]/104460713 [ACTB_G1]/104469616 [ACTB_G1].
- 104469651 [SRC] activates PIK3R1 group (PIK3R1, PIK3R3, PIK3CD, PIK3CA, 104470133 [PIK3R1_2_3], 104457866 [PIK3CA_B_D]).
- PIK3R1 group indirectly activates AKT1/AKT3/104470295 [AKT].
- AKT1/AKT3/104470295 [AKT] activates MTOR by phosphorylation.
- GSK3B inhibits CTNNB1 by phosphorylation.
- CTNNB1 indirectly activates CCND1/104469033 [CCND2]/104466361 [CCND3].
- VEGFC group (VEGFC, VEGFD, HGF, IGF1, PDGFA, PDGFB, PDGFC, VEGFA, 104471930 [EGF]) activates EGFR group (EGFR, FLT4, IGF1R, KDR, MET, PDGFRA, PDGFRB, 104472166 [FLT1]).
- EGFR group binds NCK2.
- NCK2 binds LIMS2/104464658 [LIMS1_2].

Genes
- COL1A2 (104458310): collagen alpha-2(I) chain [K06236]
- COL4A1 (104462412): collagen alpha-1(IV) chain [K06237]
- 104464294: collagen alpha-3(IV) chain-like [K06237]
- COL4A2 (104467759): LOW QUALITY PROTEIN: collagen alpha-2(IV) chain [K06237]
- 104467936: LOW QUALITY PROTEIN: collagen alpha-6(IV) chain-like [K06237]
- COL4A5 (104472463): collagen alpha-5(IV) chain [K06237]
- COL6A2 (104472481): LOW QUALITY PROTEIN: collagen alpha-2(VI) chain [K06238]
- COL6A1 (104472482): collagen alpha-1(VI) chain [K06238]
- COL9A3 (104463499): collagen alpha-3(IX) chain [K08131]
- 104464325: LOW QUALITY PROTEIN: laminin subunit alpha-1-like [K05637]
- 104470190: laminin subunit alpha-3-like [K06240]
- LAMA5 (104470547): LOW QUALITY PROTEIN: laminin subunit alpha-5 [K06240]
- LAMA4 (104469322): laminin subunit alpha-4 [K06241]
- 104470426: laminin subunit beta-1-like [K05636]
- LAMB4 (104467418): laminin subunit beta-4 [K06245]
- LAMC1 (104470019): laminin subunit gamma-1 [K05635]
- LAMC2 (104463078): LOW QUALITY PROTEIN: laminin subunit gamma-2 [K06246]
- ITGA1 (104458103): integrin alpha-1 [K06480]
- ITGB1 (104467491): integrin beta-1 [K05719]
- CHAD (104469250): chondroadherin [K06248]
- 104472511: LOW QUALITY PROTEIN: integrin alpha-11-like [K06587]
- RELN (104465811): reelin [K06249; EC 3.4.21.-]
- THBS1 (104458950): thrombospondin-1 [K16857]
- THBS2 (104463242): thrombospondin-2 [K04659]
- THBS4 (104465430): thrombospondin-4 [K04659]
- COMP (104471556): cartilage oligomeric matrix protein [K04659]
- ITGA6 (104458534): integrin alpha-6 [K06485]
- ITGB4 (104470139): integrin beta-4 [K06525]
- 104470885: vascular cell adhesion protein 1-like [K06527]
- SPP1 (104466458): osteopontin [K06250]
- TNC (104465518): tenascin [K06252]
- TNR (104469031): tenascin-R isoform X1 [K06252]
- TNN (104470853): tenascin-N isoform X1 [K06252]
- FN1 (104466274): fibronectin [K05717]
- ITGA4 (104472239): integrin alpha-4 [K06483]
- ITGB2 (104462047): integrin beta-2 [K06464]
- 104467925: LOW QUALITY PROTEIN: venom factor-like [K03990]
- FGA (104470191): LOW QUALITY PROTEIN: fibrinogen alpha chain [K03903]
- FGB (104458652): fibrinogen beta chain [K03904]
- FGG (104470192): fibrinogen gamma chain [K03905]
- 104462251: LOW QUALITY PROTEIN: fibrillin-1-like [K06825]
- NPNT (104470303): nephronectin [K06824]
- FRAS1 (104471106): extracellular matrix protein FRAS1 [K23379]
- 104464634: FRAS1-related extracellular matrix protein 1-like [K23380]
- VWF (104463708): LOW QUALITY PROTEIN: von Willebrand factor [K03900]
- ITGB3 (104468163): integrin beta-3 [K06493]
- 104467434: LOW QUALITY PROTEIN: integrin alpha-V-like [K06487]
- 104470455: bone sialoprotein 2-like [K06253]
- ITGB5 (104458612): integrin beta-5 [K06588]
- ITGB6 (104458292): integrin beta-6 [K06589]
- ITGB8 (104467733): integrin beta-8 [K06591]
- FLNB (104470516): filamin-B [K27392]
- TLN1 (104464447): talin-1 [K06271]
- 104466313: talin-2 [K06271]
- PXN (104459141): paxillin [K05760]
- VCL (104462338): vinculin [K05700]
- 104466499: LOW QUALITY PROTEIN: alpha-actinin-1-like [K05699]
- FERMT1 (104462544): fermitin family homolog 1 isoform X1 [K17082]
- FERMT2 (104461784): fermitin family homolog 2 [K17083]
- PARVA (104459090): alpha-parvin [K06275]
- PARVG (104465411): gamma-parvin [K06275]
- LIMS2 (104461480): LIM and senescent cell antigen-like-containing domain protein 2 [K23354]
- 104464658: LIM and senescent cell antigen-like-containing domain protein 3-like [K23354]
- 104459850: actin, cytoplasmic 2-like [K05692]
- 104460713: actin, cytoplasmic type 5 isoform X1 [K05692]
- 104469616: LOW QUALITY PROTEIN: actin, cytoplasmic 1-like [K05692]
- ARHGEF6 (104470540): rho guanine nucleotide exchange factor 6 [K05729]
- RAC1 (104467019): ras-related C3 botulinum toxin substrate 1 [K04392]
- RAC2 (104468256): ras-related C3 botulinum toxin substrate 2 [K07860]
- 104463010: ras-related C3 botulinum toxin substrate 3 [K07861]
- CDC42 (104469721): cell division control protein 42 homolog isoform X1 [K04393]
- GSK3B (104461645): glycogen synthase kinase-3 beta [K03083; EC 2.7.11.26]
- CTNNB1 (104467169): catenin beta-1 [K02105]
- CCND1 (104471418): G1/S-specific cyclin-D1 [K04503]
- 104469033: G1/S-specific cyclin-D2 [K10151]
- 104466361: G1/S-specific cyclin-D3-like [K10152]
- AKT1 (104458661): RAC-alpha serine/threonine-protein kinase [K04456; EC 2.7.11.1]
- AKT3 (104465343): RAC-gamma serine/threonine-protein kinase [K04456; EC 2.7.11.1]
- 104470295: RAC-beta serine/threonine-protein kinase-like [K04456; EC 2.7.11.1]
- MTOR (104467424): serine/threonine-protein kinase mTOR [K07203; EC 2.7.11.1]
- 104469651: proto-oncogene tyrosine-protein kinase Src-like [K05704; EC 2.7.10.2]
- 104457866: phosphatidylinositol 4,5-bisphosphate 3-kinase catalytic subunit beta isoform [K00922; EC 2.7.1.153]
- PIK3CD (104463569): phosphatidylinositol 4,5-bisphosphate 3-kinase catalytic subunit delta isoform [K00922; EC 2.7.1.153]
- PIK3CA (104466463): LOW QUALITY PROTEIN: phosphatidylinositol 4,5-bisphosphate 3-kinase catalytic subunit alpha isoform [K00922; EC 2.7.1.153]
- PIK3R1 (104459755): phosphatidylinositol 3-kinase regulatory subunit alpha isoform X1 [K02649]
- PIK3R3 (104462451): phosphatidylinositol 3-kinase regulatory subunit gamma [K02649]
- 104470133: phosphatidylinositol 3-kinase regulatory subunit beta-like [K02649]
- 104471930: pro-epidermal growth factor-like [K04357]
- PDGFA (104463181): platelet-derived growth factor subunit A [K04359]
- PDGFB (104459924): platelet-derived growth factor subunit B [K17386]
- VEGFA (104467124): vascular endothelial growth factor A [K05448]
- VEGFC (104468568): vascular endothelial growth factor C [K05449]
- VEGFD (104470657): vascular endothelial growth factor D [K05449]
- PDGFC (104466900): platelet-derived growth factor C [K05450]
- IGF1 (104463631): insulin-like growth factor I [K05459]
- HGF (104459084): hepatocyte growth factor isoform X1 [K05460]
- EGFR (104464895): epidermal growth factor receptor [K04361; EC 2.7.10.1]
- PDGFRA (104462640): platelet-derived growth factor receptor alpha [K04363; EC 2.7.10.1]
- IGF1R (104461336): insulin-like growth factor 1 receptor [K05087; EC 2.7.10.1]
- PDGFRB (104463785): LOW QUALITY PROTEIN: platelet-derived growth factor receptor beta [K05089; EC 2.7.10.1]
- 104472166: vascular endothelial growth factor receptor kdr-like [K05096; EC 2.7.10.1]
- FLT4 (104463524): LOW QUALITY PROTEIN: vascular endothelial growth factor receptor 3 [K05097; EC 2.7.10.1]
- KDR (104463273): vascular endothelial growth factor receptor 2 [K05098; EC 2.7.10.1]
- MET (104462723): hepatocyte growth factor receptor [K05099; EC 2.7.10.1]
- NCK2 (104467571): cytoplasmic protein NCK2 [K19862]
